MapMan bin: Protein biosynthesis > organelle machinery > mitochondrial ribosome > small ribosomal subunit proteome > component mtRPS21 or psRPS21
Species: Panicum hallii
Database: MapMan bin assignment (PLAZA 5.0)
Identifier: 17.7.1.2.18
Parent bin: Protein biosynthesis > organelle machinery > mitochondrial ribosome > small ribosomal subunit proteome

Genes assigned to this bin (2):
- Pahal.1G067000
- Pahal.6G018900
